AGORA2 Rhodococcus erythropolis BG43: Terpenoid backbone biosynthesis
Organism: Rhodococcus erythropolis BG43
17 reactions and 9 genes.

- Glyceraldehyde 3-phosphate + H+ + Pyruvate -> CO2 + 1-deoxy-D-xylulose 5-phosphate in the cytosol. 1-deoxy-D-xylulose 5-phosphate synthase (EC 4.1.3.37), encoded by Rhodococcus_erythropolis_BG43__.RAST.CDS.2737. MetaNetX MNXR55306.
- 1-deoxy-D-xylulose 5-phosphate + H+ + NADPH <-> 2-C-methyl-D-erythritol 4-phosphate + NADP+ in the cytosol. 1-deoxy-D-xylulose reductoisomerase, reversible (EC 1.1.1.267), encoded by Rhodococcus_erythropolis_BG43__.RAST.CDS.2444. MetaNetX MNXR1818.
- 2-C-methyl-D-erythritol 4-phosphate + CTP + H+ -> 4-(cytidine 5-diphospho)-2-C-methyl-D-erythritol + Diphosphate in the cytosol. 2-C-methyl-D-erythritol 4-phosphate cytidylyltransferase (EC 2.7.7.60), encoded by Rhodococcus_erythropolis_BG43__.RAST.CDS.720. MetaNetX MNXR69431.
- 4-(cytidine 5-diphospho)-2-C-methyl-D-erythritol + ATP -> 2-phospho-4-(cytidine 5-diphospho)-2-C-methyl-D-erythritol + ADP + H+ in the cytosol. 4-(cytidine 5-diphospho)-2-C-methyl-D-erythritol kinase (EC 2.7.1.148), encoded by Rhodococcus_erythropolis_BG43__.RAST.CDS.4218. MetaNetX MNXR1102.
- 2-phospho-4-(cytidine 5-diphospho)-2-C-methyl-D-erythritol -> 2-C-methyl-D-erythritol 2,4-cyclodiphosphate + CMP in the cytosol. 2-C-methyl-D-erythritol 2,4-cyclodiphosphate synthase (EC 4.6.1.12), encoded by Rhodococcus_erythropolis_BG43__.RAST.CDS.721. MetaNetX MNXR3474.
- 2-C-methyl-D-erythritol 2,4-cyclodiphosphate + NADH -> 1-hydroxy-2-methyl-2-(E)-butenyl 4-diphosphate + H2O + NAD+ in the cytosol. 2C-methyl-D-erythritol 2,4 cyclodiphosphate dehydratase (EC 1.17.7.1), encoded by Rhodococcus_erythropolis_BG43__.RAST.CDS.2446. MetaNetX MNXR55700.
- 1-hydroxy-2-methyl-2-(E)-butenyl 4-diphosphate + H+ + NADH -> Dimethylallyl diphosphate + H2O + NAD+ in the cytosol. 1-hydroxy-2-methyl-2-(E)-butenyl 4-diphosphate reductase (dmpp) (EC 1.17.1.2), encoded by Rhodococcus_erythropolis_BG43__.RAST.CDS.4095. MetaNetX MNXR68731.
- 1-hydroxy-2-methyl-2-(E)-butenyl 4-diphosphate + H+ + NADPH <-> Dimethylallyl diphosphate + H2O + NADP+ in the cytosol. 4-hydroxy-3-methylbut-2-enyl diphosphate reductase (NADP), reversible (EC 1.17.1.2), encoded by Rhodococcus_erythropolis_BG43__.RAST.CDS.4095. MetaNetX MNXR71767.
- 1-hydroxy-2-methyl-2-(E)-butenyl 4-diphosphate + H+ + NADH -> H2O + Isopentenyl diphosphate + NAD+ in the cytosol. 1-hydroxy-2-methyl-2-(E)-butenyl 4-diphosphate reductase (ipdp) (EC 1.17.1.2), encoded by Rhodococcus_erythropolis_BG43__.RAST.CDS.4095. MetaNetX MNXR55660.
- 2-trans,6-trans,10-trans-geranylgeranyl diphosphate(3-) + Isopentenyl diphosphate -> all-trans-Pentaprenyl diphosphate + Diphosphate in the cytosol. geranylgeranyltranstransferase (EC 2.5.1.81), encoded by Rhodococcus_erythropolis_BG43__.RAST.CDS.1739. MetaNetX MNXR71442.
- Isopentenyl diphosphate + all-trans-Pentaprenyl diphosphate -> all-trans-Hexaprenyl diphosphate + Diphosphate in the cytosol. trans-pentaprenyltranstransferase (EC 2.5.1.90), encoded by Rhodococcus_erythropolis_BG43__.RAST.CDS.1739. MetaNetX MNXR74519.
- all-trans-Hexaprenyl diphosphate + Isopentenyl diphosphate -> all-trans-Heptaprenyl diphosphate + Diphosphate in the cytosol. trans-hexaprenyltranstransferase (EC 2.5.1.30), encoded by Rhodococcus_erythropolis_BG43__.RAST.CDS.1739. MetaNetX MNXR69238.
- all-trans-Heptaprenyl diphosphate + Isopentenyl diphosphate -> all-trans-Octaprenyl diphosphate + Diphosphate in the cytosol. all-trans-Heptaprenyltransferase (EC 2.5.1.90), encoded by Rhodococcus_erythropolis_BG43__.RAST.CDS.1739. MetaNetX MNXR74518.
- 1-hydroxy-2-methyl-2-(E)-butenyl 4-diphosphate + H+ + NADPH -> H2O + Isopentenyl diphosphate + NADP+ in the cytosol. isopentenyl-diphosphateNAD(P)+ oxidoreductase (EC 1.17.1.2), encoded by Rhodococcus_erythropolis_BG43__.RAST.CDS.4095. MetaNetX MNXR57060.
- 2 2-trans,6-trans,10-trans-geranylgeranyl diphosphate(3-) <-> Prephytoene diphosphate + Diphosphate in the cytosol. geranylgeranyltransferase (EC 2.5.1.32), encoded by Rhodococcus_erythropolis_BG43__.RAST.CDS.3404. MetaNetX MNXR71200.
- Prephytoene diphosphate <-> Phytoene + Diphosphate in the cytosol. geranylgeranyltransferase (EC 2.5.1.32), encoded by Rhodococcus_erythropolis_BG43__.RAST.CDS.3404. MetaNetX MNXR8603.
- Prephytoene diphosphate <-> 15-cis-Phytoene + Diphosphate in the cytosol. geranylgeranyltransferase (EC 2.5.1.32), encoded by Rhodococcus_erythropolis_BG43__.RAST.CDS.3404. MetaNetX MNXR15602.

Genes: Rhodococcus_erythropolis_BG43__.RAST.CDS.4218, Rhodococcus_erythropolis_BG43__.RAST.CDS.4095, Rhodococcus_erythropolis_BG43__.RAST.CDS.2444, Rhodococcus_erythropolis_BG43__.RAST.CDS.2737, Rhodococcus_erythropolis_BG43__.RAST.CDS.3404, Rhodococcus_erythropolis_BG43__.RAST.CDS.1739, Rhodococcus_erythropolis_BG43__.RAST.CDS.2446, Rhodococcus_erythropolis_BG43__.RAST.CDS.721, Rhodococcus_erythropolis_BG43__.RAST.CDS.720